Organism: Daucus carota
Source: MapMan bin assignment (PLAZA 5.0)

Genes assigned to this bin (1):
- DCAR_002122

MapMan bin: Coenzyme metabolism > molybdenum cofactor biosynthesis > molybdopterin biosynthesis > molybdopterin synthase complex > catalytic component CNX6
Identifier: 7.1.2.2.1
Parent bin: Coenzyme metabolism > molybdenum cofactor biosynthesis > molybdopterin biosynthesis > molybdopterin synthase complex
